AGORA2 Hafnia alvei BIDMC 31: Thiamine metabolism
Organism: Hafnia alvei BIDMC 31
8 reactions and 10 genes.
Reactions are grouped by the subsystem they have in other AGORA2 strains.

1. 4-amino-2-methyl-5-phosphomethylpyrimidine synthetase (AMPMS2)
   5-amino-1-(5-phospho-D-ribosyl)imidazole + Water + Nicotinamide adenine dinucleotide → 4-Amino-2-methyl-5-phosphomethylpyrimidine + 2 Formate + 3 proton + Nicotinamide adenine dinucleotide - reduced  (cytoplasm)

2. phosphomethylpyrimidine kinase (PMPK), EC 2.7.4.7
   4-Amino-2-methyl-5-phosphomethylpyrimidine + ATP → 2-Methyl-4-amino-5-hydroxymethylpyrimidine diphosphate + ADP  (cytoplasm)
   Genes: g.209992.CDS.2707

3. thiamine-phosphate diphosphorylase (TMPPP), EC 2.5.1.3
   2-Methyl-4-amino-5-hydroxymethylpyrimidine diphosphate + 4-Methyl-5-(2-phosphoethyl)-thiazole + proton → Diphosphate + Thiamin monophosphate  (cytoplasm)
   Genes: g.209992.CDS.4236

4. thiamine-phosphate kinase (TMPK), EC 2.7.4.16
   ATP + Thiamin monophosphate → ADP + Thiamine diphosphate  (cytoplasm)
   Genes: g.209992.CDS.931

5. thiazole phosphate synthesis (THZPSN)
   ATP + L-cysteine + 1-deoxy-D-xylulose 5-phosphate + L-tyrosine → 4-Hydroxy-benzyl alcohol + 4-Methyl-5-(2-phosphoethyl)-thiazole + L-alanine + AMP + Carbon dioxide + Water + proton + Diphosphate  (cytoplasm)
   Genes: unknown gene and g.209992.CDS.4119 and g.209992.CDS.4130 and g.209992.CDS.4076 and unknown gene and g.209992.CDS.4351

6. thiamine kinase (TMK), EC 2.7.1.89
   ATP + Thiamin → ADP + proton + Thiamin monophosphate  (cytoplasm)
   Genes: g.209992.CDS.1821

7. thiaminase (TMN), EC 3.5.99.2
   Water + Thiamin → 4-Amino-5-hydroxymethyl-2-methylpyrimidine + 4-Methyl-5-(2-hydroxyethyl)-thiazole + proton  (cytoplasm)
   Genes: g.209992.CDS.205

8. hydroxyethylthiazole kinase (HETZK), EC 2.7.1.50
   4-Methyl-5-(2-hydroxyethyl)-thiazole + ATP → 4-Methyl-5-(2-phosphoethyl)-thiazole + ADP + proton  (cytoplasm)
   Genes: g.209992.CDS.2827